Organism: Homo sapiens
Category: Metabolite Pathway / Metabolic

Description:
3,5-Dihydroxytetradecanoylcarnitine is an acylcarnitine. The general role of acylcarnitines is to transport acyl-groups, organic acids and fatty acids, from the cytoplasm into the mitochondria so that they can be broken down to produce energy. As part of this process, 3,5-dihydroxytetradecanoic acid is first transported into the cell via the long-chain fatty acid transport protein 1 (FATP1). Once inside the cell it undergoes a reaction to form an acyl-CoA derivative called 3,5-dihydroxytetradecanoyl-CoA. This reaction is facilitated by the long-chain fatty-acid CoA ligase 1 protein, which adds a CoA moiety to appropriate acyl groups. Many acyl-CoA groups will then further react with other zwitterionic compounds such as carnitine (to form acylcarnitines) and amino acids (to form acyl amides). The carnitine needed to form acylcarnitines inside the cell is transported into the cell by the organic cation/carnitine transporter 2. In forming an acylcarnitine derivative, 3,5-dihydroxytetradecanoyl-CoA reacts with L-carnitine to form 3,5-dihydroxytetradecanoylcarnitine. This reaction is catalyzed by carnitine O-palmitoyltransferase. This enzyme resides in the mitochondrial outer membrane. While this reaction takes place, the 3,5-dihydroxytetradecanoylcarnitine is moved into the mitochondrial intermembrane space. Following the reaction, the newly synthesized acylcarnitine is transported into the mitochondrial matrix by a mitochondrial carnitine/acylcarnitine carrier protein found in the mitochondrial inner membrane. Once in the matrix, 3,5-dihydroxytetradecanoylcarnitine can react with the carnitine O-palmitoyltransferase 2 enzyme found in the mitochondrial inner membrane to once again form 3,5-dihydroxytetradecanoyl-CoA and L-carnitine. 3,5-Dihydroxytetradecanoyl-CoA then enters into the mitochondrial beta-oxidation pathway to form aceytl-CoA. Acetyl-CoA can go on to enter the TCA cycle, or it can react with L-carnitine to form L-acetylcarnitine in a reaction catalyzed by Carnitine O-acetyltransferase. This reaction can occur in both directions, and L-acetylcarnitine and CoA can react to form acetyl-CoA and L-carnitine in certain circumstances. Finally, acetyl-CoA in the cytosol can be catalyzed by acetyl-CoA carboxylase 1 to form malonyl-CoA, which inhibits the action of carnitine O-palmitoyltransferase 1, thereby preventing 3,5-dihydroxytetradecanoylcarnitine from forming and thereby preventing it from being transported into the mitochondria.

Proteins:
Carnitine O-palmitoyltransferase 1, liver isoform (CPT1A, P50416); Long-chain fatty acid transport protein 1 (SLC27A1, Q6PCB7); Mitochondrial carnitine/acylcarnitine carrier protein (SLC25A20, O43772); Long-chain-fatty-acid--CoA ligase 1 (ACSL1, P33121); Acetyl-CoA carboxylase 1 (ACACA, Q13085); Malonyl-CoA decarboxylase, mitochondrial (MLYCD, O95822); Carnitine O-palmitoyltransferase 2, mitochondrial (CPT2, P23786); Carnitine O-acetyltransferase (CRAT, P43155); Transporter

Genes in the diagram:
SLC22A5

Compounds and other labels in the diagram:
Acetyl-CoA; Adenosine monophosphate; Adenosine triphosphate; Biotin; Carbon dioxide; Coenzyme A; Fatty Acids; L-Acetylcarnitine; L-Carnitine; Magnesium; Malonyl-CoA; Manganese; Pyrophosphate

Reactions among these elements:
1. Malonyl-CoA => Acetyl-CoA + Carbon dioxide; catalyst: Malonyl-CoA decarboxylase, mitochondrial (MLYCD)
2. Acetyl-CoA + L-Carnitine <=> L-Acetylcarnitine + Coenzyme A; catalyst: Carnitine O-acetyltransferase (CRAT)
3. L-Acetylcarnitine + L-Carnitine => Acetyl-CoA + Coenzyme A; catalyst: Carnitine O-acetyltransferase (CRAT)
4. Acetyl-CoA => Malonyl-CoA; catalyst: Acetyl-CoA carboxylase 1 (ACACA)

References:
PMID 1607358, PMID 8584017, PMID 14702039, PMID 12189492, PMID 7892212

Pathway: Acylcarnitine 3,5-Dihydroxytetradecanoylcarnitine (SMP0124146, PW125602)